Regulon: AA4G00322 targets
Species: Aethionema arabicum
Database: PlantRegMap
Method: promoter motif matches that lie in conserved elements or pass the FunTFBS conservation filter

Targets with a functional binding site (FunTFBS) (27):
AA39G00250, AA31G00386, AA35G00054, AA23G00007, AA87G00156, AA32G00393, AA21G00063, AA22G00024, AA87G00223, AA18G00012, AA187G00004, AA8G00290, AA67G00028, AA32G01214, AA112G00010, AA40G00667, AA5G00020, AA424G00005, AA36G00058, AA30G00265, AA61G00287, AA30G00141, AA13G00101, AA31G00370, AA57G00139,
AA23G00003, AA189G00002

Targets with a motif in a conserved element (229):
AA102G00063, AA102G00111, AA102G00219, AA108G00004, AA109G00019, AA10G00353, AA10G00376, AA10G00393, AA118G00063, AA11G00053, AA121G00007, AA123G00158, AA12G00099, AA12G00127, AA12G00159, AA131G00016, AA131G00020, AA131G00054, AA134G00032, AA14G00066, AA152G00004, AA165G00003, AA166G00010, AA16G00003, AA17G00092,
AA17G00094, AA18G00094, AA18G00099, AA18G00119, AA18G00191, AA191G00002, AA19G00131, AA19G00132, AA19G00142, AA19G00214, AA19G00217, AA19G00280, AA1G00048, AA1G00058, AA1G00101, AA1G00106, AA1G00155, AA20G00046, AA20G00074, AA212G00001, AA21G00158, AA21G00251, AA21G00268, AA21G00298, AA21G00342,
AA21G00357, AA21G00485, AA221G00009, AA245G00006, AA25G00132, AA26G00110, AA26G00201, AA26G00208, AA26G00209, AA26G00211, AA26G00220, AA26G00264, AA26G00275, AA26G00323, AA26G00517, AA26G00518, AA26G00617, AA26G00621, AA26G00776, AA29G00004, AA29G00075, AA29G00121, AA2G00041, AA30G00096, AA30G00226,
AA31G00124, AA31G00181, AA31G00243, AA31G00301, AA31G00360, AA31G00371, AA31G00620, AA31G00859, AA32G00260, AA32G00373, AA32G00438, AA32G00458, AA32G00519, AA32G00621, AA32G00721, AA32G00887, AA32G01080, AA32G01106, AA32G01239, AA33G00098, AA33G00183, AA33G00351, AA34G00021, AA34G00022, AA35G00006,
AA35G00011, AA36G00035, AA37G00088, AA37G00176, AA37G00179, AA38G00020, AA39G00064, AA39G00157, AA39G00255, AA39G00384, AA39G00385, AA39G00460, AA39G00647, AA39G00677, AA39G00782, AA3G00058, AA3G00244, AA40G00038, AA40G00221, AA40G00350, AA40G00353, AA40G00389, AA42G00002, AA42G00012, AA42G00037,
AA43G00106, AA44G00045, AA44G00199, AA44G00439, AA44G00487, AA44G00649, AA44G00702, AA46G00024, AA46G00033, AA46G00132, AA46G00142, AA4G00060, AA4G00118, AA4G00142, AA4G00226, AA4G00262, AA4G00295, AA52G00043, AA53G00203, AA53G00204, AA53G00207, AA53G00360, AA53G00425, AA53G00465, AA53G00532,
AA53G00704, AA53G00705, AA53G01042, AA53G01122, AA53G01124, AA53G01136, AA53G01165, AA53G01295, AA53G01297, AA54G00100, AA54G00149, AA54G00150, AA54G00327, AA54G00394, AA54G00402, AA55G00006, AA57G00042, AA57G00118, AA57G00291, AA57G00392, AA57G00427, AA57G00434, AA57G00440, AA57G00462, AA586G00004,
AA5G00040, AA5G00054, AA5G00123, AA5G00127, AA5G00153, AA5G00158, AA5G00286, AA60G00105, AA60G00153, AA60G00178, AA60G00216, AA60G00283, AA61G00431, AA61G00447, AA61G00580, AA61G00591, AA62G00056, AA65G00057, AA65G00123, AA6G00085, AA6G00109, AA6G00214, AA6G00312, AA71G00015, AA73G00002,
AA73G00004, AA75G00042, AA79G00046, AA7G00012, AA7G00102, AA803G00001, AA83G00026, AA87G00029, AA87G00306, AA87G00346, AA89G00006, AA89G00028, AA89G00051, AA8G00018, AA8G00046, AA8G00059, AA8G00130, AA8G00182, AA8G00247, AA8G00258, AA8G00353, AA8G00361, AA93G00145, AA93G00178, AA93G00236,
AA97G00030, AA9G00075, AA9G00090, AA9G00195
